Organism: Physcomitrium patens
Source: MapMan bin assignment (MapMan store resource 542)

Genes assigned to this bin (1):
- pp3c21_20660v3.1

MapMan bin: RNA processing > organelle machinery > RNA modification > C-to-U RNA editing > PPR-type RNA editing factor activities > RNA editing factor (MEF14)
Identifier: 16.6.2.2.4.12
Parent bin: RNA processing > organelle machinery > RNA modification > C-to-U RNA editing > PPR-type RNA editing factor activities
